One subsystem of Chlorella Ohadii GEM (fayazsoleymani/c_ohadii_GEM), a genome-scale metabolic model of Chlorella ohadii: 6 reactions and 4 genes.

1. formate--tetrahydrofolate ligase;formyltetrahydrofolate synthetase;formate:tetrahydrofolate ligase;formate:tetrahydropteroylpolyglutamate ligase;formate-tetrahydrofolate ligase, EC 6.3.4.3
   phosphate + ADP + FORMYL-THF-GLU-N -> formate + ATP + THF-GLU-N  (cytoplasm)
   Genes: KAI7838192.1
   KEGG R00943

2. methenyltetrahydrofolate cyclohydrolase;methenyl tetrahydrofolate cyclohydrolase;5,10-methenyl-tetrahydropteroyl-[gamma-Glu] 5-hydrolase (decyclizing);5,10-methenyltetrahydrofolate 5-hydrolase (decyclizing)
   H+ + FORMYL-THF-GLU-N -> 5-10-METHENYL-THF-GLU-N + H2O  (cytoplasm)
   Genes: KAI7838192.1 and KAI7845704.1

3. NADP-dependent methylenetetrahydrofolate dehydrogenase;NADP+-dependent methylenetetrahydrofolate dehydrogenase;NADP-dependent methylene tetrahydrofolate dehydrogenase;5,10-methylenetetrahydrofolate:NADP+ oxidoreductase
   5-10-METHENYL-THF-GLU-N + NADPH -> METHYLENE-THF-GLU-N + NADP+  (cytoplasm)
   Genes: KAI7838192.1 and KAI7845704.1

4. 5,10-methylenetetrahydrofolate reductase;methylene tetrahydrofolate reductase, EC 1.5.1.20
   METHYLENE-THF-GLU-N + NADH + H+ -> 5-METHYL-THF-GLU-N + NAD+  (cytoplasm)
   Genes: KAI7836906.1
   KEGG R07168

5. methenyltetrahydrofolate cyclohydrolase;methenyl tetrahydrofolate cyclohydrolase;5,10-methenyl-tetrahydropteroyl-[gamma-Glu] 5-hydrolase (decyclizing);5,10-methenyltetrahydrofolate 5-hydrolase (decyclizing)_mitochondrion
   FORMYL-THF-GLU-N + H+ -> H2O + 5-10-METHENYL-THF-GLU-N  (mitochondrion)
   Genes: KAI7845206.1

6. NADP-dependent methylenetetrahydrofolate dehydrogenase;NADP+-dependent methylenetetrahydrofolate dehydrogenase;NADP-dependent methylene tetrahydrofolate dehydrogenase;5,10-methylenetetrahydrofolate:NADP+ oxidoreductase_mitochondrion
   NADPH + 5-10-METHENYL-THF-GLU-N -> NADP+ + METHYLENE-THF-GLU-N  (mitochondrion)
   Genes: KAI7845206.1

Genes: KAI7836906.1, KAI7838192.1, KAI7845704.1, KAI7845206.1

Subsystem: reductive acetyl coenzyme A pathway I (homoacetogenic bacteria)